Organism: Oryza sativa Japonica Group
Source: MapMan bin assignment (MapMan store resource 541)

Genes assigned to this bin (1):
- q8hcm9|q8hcm9_orysj

MapMan bin: Cellular respiration > oxidative phosphorylation > cytochrome c > CCM cytochrome c maturation system (system I) > apocytochrome-heme assembly complex > component CcmFc
Identifier: 2.4.4.2.3.1
Parent bin: Cellular respiration > oxidative phosphorylation > cytochrome c > CCM cytochrome c maturation system (system I) > apocytochrome-heme assembly complex
